UMP biosynthesis via de novo pathway in Nicotiana attenuata

Class: Pyrimidine metabolism. Proteins placed by automatic annotation (unreviewed entries).

Sub-pathway: (S)-dihydroorotate from bicarbonate
Step 1 of 3: carbamoyl-phosphate synthase (ammonia) (EC 6.3.4.16). Genes: CARB_2 (A4A49_30986, A0A1J6J4R4), CARB_1 (A4A49_21103, A0A314KR87)
  hydrogencarbonate + NH4(+) + 2 ATP = carbamoyl phosphate + 2 ADP + phosphate + 2 H(+) [RHEA:18029]
Step 2 of 3: aspartate carbamoyltransferase (EC 2.1.3.2). Genes: PYRB1 (A4A49_35355, A0A1J6KFB7)
  carbamoyl phosphate + L-aspartate = N-carbamoyl-L-aspartate + phosphate + H(+) [RHEA:20013]
Step 3 of 3: dihydroorotase (EC 3.5.2.3). Genes: PYR4 (A4A49_16660, A0A1J6JP29)
  (S)-dihydroorotate + H2O = N-carbamoyl-L-aspartate + H(+) [RHEA:24296]

Sub-pathway: orotate from (S)-dihydroorotate (quinone route)
Step 1 of 1: dihydroorotate dehydrogenase (quinone) (EC 1.3.5.2). Genes: PYRD_0 (A4A49_00919, A0A314LAG5)
  (S)-dihydroorotate + a quinone = orotate + a quinol [RHEA:30187]

Sub-pathway: UMP from orotate
Step 2 of 2: orotidine-5'-phosphate decarboxylase (EC 4.1.1.23); orotate phosphoribosyltransferase (EC 2.4.2.10). Genes: PYR5-6 (A4A49_37964, A0A314KLA5)
  orotidine 5'-phosphate + H(+) = UMP + CO2 [RHEA:11596]
  orotidine 5'-phosphate + diphosphate = orotate + 5-phospho-alpha-D-ribose 1-diphosphate [RHEA:10380]
